Complex: Predicted complex CYP2J2-MINDY2
Organism: Homo sapiens
Complex Portal accession: CPX-23011

Components:
CYP2J2 (Cytochrome P450 2J2, UniProt P51589)
MINDY2 (Ubiquitin carboxyl-terminal hydrolase MINDY-2, UniProt Q8NBR6)

hu.MAP: huMAP3_02016.1
Evidence: machine learning method evidence used in automatic assertion (ECO:0008004)